Nucleotides and nucleic acids in Bacillus aurantiacus DSM 18675
Subsystem of EMBL GEMs Bacillus aurantiacus DSM 18675, a genome-scale metabolic model of Bacillus aurantiacus DSM 18675. It holds 14 reactions and 8 genes.
The model file names no subsystems; reactions are grouped by the subsystem or pathway that their identifiers have in BiGG, VMH, KEGG or MetaCyc, so a group may be only a fragment of its pathway.

1. 3  nucleotidase  3  AMP, EC 3.1.3.6
   H2O + 3'-AMP => Adenosine + Phosphate  (cytosol)
   Genes: WP_051314879.1

2. 3  nucleotidase  3  UMP, EC 3.1.3.6
   H2O + 3'-UMP => Phosphate + Uridine  (cytosol)
   Genes: WP_051314879.1

3. 3  nucleotidase  3  cMP, EC 3.1.3.6
   H2O + 3'-cmp => Cytidine + Phosphate  (cytosol)
   Genes: WP_051314879.1

4. 3  nucleotidase  guanosine 3  phosphate, EC 3.1.3.6
   H2O + 3'-GMP => Guanosine + Phosphate  (cytosol)
   Genes: WP_051314879.1

5. Deoxycytidine kinase, EC 2.7.1.145, 2.7.1.213, 2.7.1.74
   ATP + Deoxycytidine => ADP + DCMP + H+  (cytosol)
   Genes: WP_026689555.1

6. Deoxyinosine kinase
   ATP + Deoxyinosine => ADP + DIMP  (cytosol)
   Genes: WP_026689556.1

7. NAD kinase  GTP, EC 2.7.1.23
   GTP + NAD+ => GDP + H+ + NADP+  (cytosol)
   Genes: WP_026690162.1

8. NAD kinase  dATP, EC 2.7.1.23
   DATP + NAD+ => DADP + H+ + NADP+  (cytosol)
   Genes: WP_026690162.1

9. NAD kinase  dGTP, EC 2.7.1.23
   DGTP + NAD+ => DGDP + H+ + NADP+  (cytosol)
   Genes: WP_026690162.1

10. NAD kinase  dCTP, EC 2.7.1.23
   DCTP + NAD+ => DCDP + H+ + NADP+  (cytosol)
   Genes: WP_026690162.1

11. NAD kinase  dTTP, EC 2.7.1.23
   DTTP + NAD+ => DTDP + H+ + NADP+  (cytosol)
   Genes: WP_026690162.1

12. Phosphoribosylformylglycinamidine synthase, EC 6.3.5.3
   ATP + N2-Formyl-N1-(5-phospho-D-ribosyl)glycinamide + L-Glutamine + H2O => ADP + 2-(Formamido)-N1-(5-phospho-D-ribosyl)acetamidine + L-Glutamate + 2 H+ + Phosphate  (cytosol)
   Genes: WP_026691238.1 and WP_026691239.1 and WP_026691240.1

13. Phosphoribosylaminoimidazole synthetase, EC 6.3.3.1
   ATP + 2-(Formamido)-N1-(5-phospho-D-ribosyl)acetamidine => ADP + 5-amino-1-(5-phospho-D-ribosyl)imidazole + H+ + Phosphate  (cytosol)
   Genes: WP_026691236.1

14. Uricase, EC 1.7.3.3
   2 H2O + O2 + Urate => Allantoin + CO2 + Hydrogen peroxide  (cytosol)

Genes: WP_051314879.1, WP_026689555.1, WP_026689556.1, WP_026690162.1, WP_026691236.1, WP_026691238.1, WP_026691239.1, WP_026691240.1